Organism: Homo sapiens

Predicted complexes listed under this subunit:
[this subunit], ANKRD30B, ANKRD30A [hu.MAP3]

Subunit: CFAP299